Organism: Roseimaritima multifibrata. Proteins placed by automatic annotation (unreviewed entries).

Sub-pathway: 5-aminolevulinate from L-glutamyl-tRNA(Glu)
Step 1 of 2: glutamyl-tRNA reductase (EC 1.2.1.70). Genes: hemA (FF011L_55520, A0A517MPD8)
  (S)-4-amino-5-oxopentanoate + tRNA(Glu) + NADP(+) = L-glutamyl-tRNA(Glu) + NADPH + H(+) [RHEA:12344]
Step 2 of 2: glutamate-1-semialdehyde 2,1-aminomutase (EC 5.4.3.8). Genes: hemL (FF011L_18630, A0A517MDZ8)
  (S)-4-amino-5-oxopentanoate = 5-aminolevulinate [RHEA:14265]

Sub-pathway: coproporphyrinogen-III from 5-aminolevulinate
Step 1 of 4: porphobilinogen synthase (EC 4.2.1.24). Genes: hemB (FF011L_54790, A0A517MPF6)
  2 5-aminolevulinate = porphobilinogen + 2 H2O + H(+) [RHEA:24064]
Step 4 of 4: uroporphyrinogen decarboxylase (EC 4.1.1.37). Genes: hemE (FF011L_12770, A0A517MCB0)
  uroporphyrinogen III + 4 H(+) = coproporphyrinogen III + 4 CO2 [RHEA:19865]

Pathway: protoporphyrin-IX biosynthesis (porphyrin-containing compound metabolism) in Roseimaritima multifibrata.
